A KEGG organism pathway
Organism: Dermacoccus nishinomiyaensis (Prokaryotes > Bacteria > Actinomycetota > Dermacoccus)
Projected from a reference pathway through KEGG orthologs, so not all of it need apply to this organism.

[Genes]
HX89_06830: export membrane protein SecD [K03072]
HX89_06835: preprotein translocase subunit SecF [K03074]
HX89_03655: preprotein translocase subunit SecE [K03073]
HX89_07775: preprotein translocase subunit SecG [K03075]
HX89_03875: preprotein translocase subunit SecY [K03076]
HX89_06825: protein export protein SecD [K03210]
HX89_00640: preprotein translocase subunit YidC [K03217]
HX89_10150: preprotein translocase subunit SecA [K03070; EC 7.4.2.8]
HX89_09750: cell division protein FtsY [K03110]
HX89_09725: signal recognition particle [K03106; EC 3.6.5.4]
HX89_07330: preprotein translocase subunit TatC [K03118]

This pathway is Bacterial secretion system - Dermacoccus nishinomiyaensis.
KEGG pathway dni03070
Class: Environmental Information Processing > Membrane transport
